EMBL GEMs Neptuniibacter caesariensis MED92: Glycine, serine, alanine, and threonine metabolism
Organism: Neptuniibacter caesariensis MED92
3 reactions and 4 genes.
The model file names no subsystems; reactions are grouped by the subsystem or pathway that their identifiers have in BiGG, VMH, KEGG or MetaCyc, so a group may be only a fragment of its pathway.

- L-Homoserine + Nicotinamide adenine dinucleotide ⇌ L-Aspartate 4-semialdehyde + H+ + Nicotinamide adenine dinucleotide - reduced in the cytosol. HSDx (EC 1.1.1.3), encoded by WP_040662903.1.
- L-Allo-threonine → Acetaldehyde + Glycine in the cytosol. L-allo-Threonine Aldolase (EC 4.1.2.5), encoded by WP_007020318.1 or WP_007021307.1.
- L-Threonine → Acetaldehyde + Glycine in the cytosol. Threonine aldolase (EC 4.1.2.5), encoded by WP_007019397.1 or WP_007020318.1 or WP_007021307.1.

Genes: WP_040662903.1, WP_007020318.1, WP_007021307.1, WP_007019397.1